# SNARE interactions in vesicular transport - Ictalurus furcatus (blue catfish)
KEGG pathway ifu04130
Organism: Ictalurus furcatus (blue catfish) (Eukaryotes > Animals > Fishes > Siluriformes)
Projected from a reference pathway through KEGG orthologs, so not all of it need apply to this organism.
Class: Genetic Information Processing > Folding, sorting and degradation

Interactions and regulation (reference wiring, genes placed by orthology):
  Key: -> activation, -| inhibition, => induced expression, =| repressed expression, --- binding, -+- dissociation, ..> indirect effect, -/- lost interaction, ... state change.
  vamp1b group (vamp1b, vamp1a, vamp2, vamp3) -> the complex of 128613104 [SNAP23] + stx1b group (stx1b, stx3a, stx2b, stx3b, stx4, 128623828 [STX1A])
  vamp4 -> the complex of 128613104 [SNAP23] + stx1b group
  vamp4 -> the complex of stx16 + stx6 + vti1b/vti1a
  ykt6 -> the complex of vti1b/vti1a + stx8 + stx7l
  bet1/bet1l -> the complex of sec22bb + gosr2 + stx5a/stx5al
  sec22bb -> the complex of bnip1a/bnip1b + use1 + stx18

Genes:
  128623828: syntaxin-1A isoform X1 [K04560]
  stx1b (128600843): syntaxin-1B [K08486]
  stx3a (128605731): syntaxin-3 [K08486]
  stx2b (128607384): syntaxin-2 isoform X1 [K08486]
  stx3b (128611893): syntaxin 3b isoform X1 [K08486]
  128601139: syntaxin-11-like [K08487]
  128601312: syntaxin-11-like [K08487]
  stx19 (128608802): syntaxin-19 [K08487]
  stx11a (128613117): syntaxin-11a [K08487]
  stx7l (128618274): syntaxin-7 [K08488]
  stx16 (128615856): syntaxin-16 isoform X1 [K08489]
  stx5a (128611427): syntaxin-5a [K08490]
  stx5al (128622556): syntaxin 5A, like isoform X1 [K08490]
  stx17 (128599902): syntaxin-17 isoform X1 [K08491]
  stx18 (128622757): syntaxin-18 [K08492]
  vti1b (128605114): vesicle transport through interaction with t-SNAREs homolog 1B [K08493]
  vti1a (128617478): vesicle transport through interaction with t-SNAREs homolog 1A isoform X1 [K08493]
  gosr1 (128621257): Golgi SNAP receptor complex member 1 [K08495]
  gosr2 (128602538): Golgi SNAP receptor complex member 2 [K08496]
  bnip1a (128617711): vesicle transport protein SEC20 [K08497]
  bnip1b (128621963): vesicle transport protein SEC20 isoform X1 [K08497]
  stx6 (128613453): syntaxin-6 isoform X1 [K08498]
  stx8 (128615431): syntaxin-8 isoform X1 [K08501]
  bet1 (128600499): BET1 homolog isoform X1 [K08504]
  bet1l (128618479): BET1-like protein [K08504]
  use1 (128614132): vesicle transport protein USE1 [K08507]
  128613104: synaptosomal-associated protein 23 isoform X1 [K08508]
  snap29 (128607716): synaptosomal-associated protein 29 [K08509]
  vamp1b (128611040): vesicle-associated membrane protein 1 [K08510]
  vamp8 (128599100): vesicle-associated membrane protein 8 [K08512]
  si:ch73-234b20.5 (128620109): vesicle-associated membrane protein 8 [K08512]
  vamp4 (128601239): vesicle-associated membrane protein 4 isoform X1 [K08513]
  128599099: vesicle-associated membrane protein 3-like isoform X1 [K08514]
  vamp5 (128599101): vesicle-associated membrane protein 5 [K08514]
  128599102: uncharacterized protein LOC128599102 [K08514]
  vamp7 (128611402): vesicle-associated membrane protein 7 [K08515]
  ykt6 (128620267): synaptobrevin homolog YKT6 [K08516]
  sec22bb (128608331): vesicle-trafficking protein SEC22b-B [K08517]
  stx4 (128617561): syntaxin-4 [K13502]
  vamp1a (128615793): vesicle associated membrane protein 1a [K13504]
  vamp2 (128620224): vesicle-associated membrane protein 2 [K13504]
  vamp3 (128624868): vesicle-associated membrane protein 3 [K13505]
